RNA degradation - Thermoproteus uzoniensis
KEGG pathway tuz03018
Organism: Thermoproteus uzoniensis (Prokaryotes > Archaea > Thermoproteota > Thermoproteus)
Derived from the reference map by orthology, which does not show that the pathway is active here.
Class: Genetic Information Processing > Folding, sorting and degradation

The correct processing, quality control and turnover of cellular RNA molecules are critical to many aspects in the expression of genetic information. In eukaryotes, two major pathways of mRNA decay exist and both pathways are initiated by poly(A) shortening of the mRNA. In the 5' to 3' pathway, this is followed by decapping which then permits the 5' to 3' exonucleolytic degradation of transcripts. In the 3' to 5' pathway, the exosome, a large multisubunit complex, plays a key role. The exosome exists in archaeal cells, too. In bacteria, endoribonuclease E, a key enzyme involved in RNA decay and processing, organizes a protein complex called degradosome. RNase E or R interacts with the phosphate-dependent exoribonuclease polynucleotide phosphorylase, DEAD-box helicases, and additional factors in the RNA-degrading complex.

[Genes]
* TUZN_1770: exosome complex RNA-binding protein Csl4 [K07573]
* TUZN_0479: exosome complex RNA-binding protein Rrp4 [K03679]
* TUZN_0477: exosome complex RNA-binding protein Rrp42 [K12589]
* TUZN_0478: exosome complex exonuclease Rrp41 [K11600]
* TUZN_1605: enolase [K01689; EC 4.2.1.11]
